AGORA2 Neisseria subflava NJ9703: Pyrimidine catabolism
Organism: Neisseria subflava NJ9703
4 reactions and 4 genes.
Reactions are grouped by the subsystem they have in other AGORA2 strains.

1. Cytidine Deaminase (CYTD), EC 3.5.4.5
   Cytidine + Water + proton -> Ammonium + Uridine  (cytoplasm)
   Genes: g.2187.peg.1655

2. Deoxycytidine Deaminase (DCYTD), EC 3.5.4.5
   Deoxycytidine + Water + proton -> Deoxyuridine + Ammonium  (cytoplasm)
   Genes: g.2187.peg.1655

3. DUTP Diphosphatase (DUTPDP), EC 3.6.1.-, 3.6.1.23, 3.6.1.9
   dUTP + Water -> dUMP + proton + Diphosphate  (cytoplasm)
   Genes: g.2187.peg.223 or g.2187.peg.1901

4. 5-Nucleotidase (dUMP) (NTD1), EC 3.1.3.5, 3.1.3.89
   dUMP + Water -> Deoxyuridine + hydrogenphosphate  (cytoplasm)
   Genes: g.2187.peg.59